MapMan bin: Protein homeostasis > autophagy > phagophore expansion > ATG12-ATG5-ATG16 conjugation system > regulatory factor (ATG5)
Species: Quercus lobata
Database: MapMan bin assignment (PLAZA 5.0)
Identifier: 19.3.3.3.2
Parent bin: Protein homeostasis > autophagy > phagophore expansion > ATG12-ATG5-ATG16 conjugation system

Genes assigned to this bin (6):
APG5, LOC115983586, QL04p043726, QL04p075308, QL04p075322, QL04p075364
